# Phenylalanine metabolism - Candidatus Caldarchaeum subterraneum
KEGG pathway csu00360
Organism: Candidatus Caldarchaeum subterraneum (Prokaryotes > Archaea > Nitrososphaerota > Caldarchaeum)
Genes are placed on KEGG's reference pathway by orthology. The organism may not use every step.
Class: Metabolism > Amino acid metabolism

[Reactions]
- trans-Cinnamate => cis-3-(3-Carboxyethenyl)-3,5-cyclohexadiene-1,2-diol. trans-Cinnamate + Oxygen + NADH + H+ <=> cis-3-(3-Carboxyethenyl)-3,5-cyclohexadiene-1,2-diol + NAD+ (R06783, EC 1.14.12.19). Catalysed by 3-phenylpropionate/trans-cinnamate dioxygenase ferredoxin component: CSUB_C1380.
- Phenylacetic acid => Phenylacetyl-CoA. ATP + Phenylacetic acid + CoA <=> AMP + Diphosphate + Phenylacetyl-CoA (R02539, EC 6.2.1.30). Catalysed by phenylacetate-CoA ligase: CSUB_C0248.
- (3S)-3-Hydroxyadipyl-CoA => 3-Oxoadipyl-CoA. (3S)-3-Hydroxyadipyl-CoA + NAD+ <=> 3-Oxoadipyl-CoA + NADH + H+ (R06941, EC 1.1.1.157). Catalysed by 3-hydroxybutyryl-CoA dehydrogenase: CSUB_C0805.
- Phenylpropanoate => cis-3-(Carboxy-ethyl)-3,5-cyclo-hexadiene-1,2-diol. Phenylpropanoate + Oxygen + NADH + H+ <=> cis-3-(Carboxy-ethyl)-3,5-cyclo-hexadiene-1,2-diol + NAD+ (R06782, EC 1.14.12.19). Catalysed by 3-phenylpropionate/trans-cinnamate dioxygenase ferredoxin component: CSUB_C1380.
- Phenylpyruvate <=> L-Phenylalanine. L-Phenylalanine + 2-Oxoglutarate <=> Phenylpyruvate + L-Glutamate (R00694, EC 2.6.1.1, 2.6.1.9). Catalysed by aspartate aminotransferase: CSUB_C0393; histidinol-phosphate aminotransferase: CSUB_C1668.
